L-threonine degradation via propanoate pathway in Centipeda timonae

Class: Amino-acid degradation. Proteins placed by automatic annotation (unreviewed entries).

Sub-pathway: propanoate from L-threonine
Step 1 of 4: threonine ammonia-lyase (EC 4.3.1.19). Genes: H1B31_09855 (A0A7G7VJ49)
  L-threonine = 2-oxobutanoate + NH4(+) [RHEA:22108]
